# Arginine biosynthesis - Streptomyces clavuligerus
KEGG pathway sclf00220
Organism: Streptomyces clavuligerus (Prokaryotes > Bacteria > Actinomycetota > Streptomyces)
Projected from a reference pathway through KEGG orthologs, so not all of it need apply to this organism.
Class: Metabolism > Amino acid metabolism

Ornithine biosynthesis, glutamate => ornithine (module M00028, complete in this genome)
(1) L-Glutamate => N-Acetyl-L-glutamate. Acetyl-CoA + L-Glutamate <=> CoA + N-Acetyl-L-glutamate (R00259, EC 2.3.1.1). Catalysed by amino-acid N-acetyltransferase: BB341_16475; glutamate N-acetyltransferase / amino-acid N-acetyltransferase: BB341_23945, BB341_29480, BB341_07825; N-acetylglutamate synthase: BB341_08775.
(2) N-Acetyl-L-glutamate => N-Acetyl-L-glutamate 5-phosphate. ATP + N-Acetyl-L-glutamate <=> ADP + N-Acetyl-L-glutamate 5-phosphate (R02649, EC 2.7.2.8). Catalysed by acetylglutamate kinase: BB341_23950.
(3) N-Acetyl-L-glutamate 5-phosphate => N-Acetyl-L-glutamate 5-semialdehyde. N-Acetyl-L-glutamate 5-semialdehyde + Orthophosphate + NADP+ <=> N-Acetyl-L-glutamate 5-phosphate + NADPH + H+ (R03443, EC 1.2.1.38). Catalysed by N-acetyl-gamma-glutamyl-phosphate reductase: BB341_23940.
(4) N-Acetyl-L-glutamate 5-semialdehyde => N-Acetylornithine. N-Acetylornithine + 2-Oxoglutarate <=> N-Acetyl-L-glutamate 5-semialdehyde + L-Glutamate (R02283, EC 2.6.1.11). Catalysed by acetylornithine/N-succinyldiaminopimelate aminotransferase: BB341_23955.
(5) N-Acetylornithine <=> L-Ornithine. N-Acetylornithine + L-Glutamate <=> L-Ornithine + N-Acetyl-L-glutamate (R02282, EC 2.3.1.35). Catalysed by glutamate N-acetyltransferase / amino-acid N-acetyltransferase: BB341_23945, BB341_29480, BB341_07825.

Ornithine-ammonia cycle (module M00978, complete in this genome)
(1) Ammonia => L-Glutamine. ATP + L-Glutamate + Ammonia <=> ADP + Orthophosphate + L-Glutamine (R00253, EC 6.3.1.2). Catalysed by glutamine synthetase: BB341_04935, BB341_23790, BB341_20815, BB341_20990, BB341_21045.
(2) L-Glutamine => Carbamoyl phosphate. 2 ATP + L-Glutamine + HCO3- + H2O <=> 2 ADP + Orthophosphate + L-Glutamate + Carbamoyl phosphate (R00575, EC 6.3.5.5). Catalysed by carbamoyl-phosphate synthase large subunit: BB341_24390; carbamoyl-phosphate synthase small subunit: BB341_24385.
(3) Carbamoyl phosphate => L-Citrulline. Carbamoyl phosphate + L-Ornithine <=> Orthophosphate + L-Citrulline (R01398, EC 2.1.3.3). Catalysed by ornithine carbamoyltransferase: BB341_04840.
(4) L-Citrulline => N-(L-Arginino)succinate. ATP + L-Citrulline + L-Aspartate <=> AMP + Diphosphate + N-(L-Arginino)succinate (R01954, EC 6.3.4.5). Catalysed by argininosuccinate synthase: BB341_23965.
(5) N-(L-Arginino)succinate => L-Arginine. N-(L-Arginino)succinate <=> Fumarate + L-Arginine (R01086, EC 4.3.2.1). Catalysed by argininosuccinate lyase: BB341_23970.
(6) L-Arginine => CO2 + Ammonia. Reaction R13308. No gene is listed for this step.

Further reactions
- L-Glutamate <=> Ammonia. L-Glutamate + NAD+ + H2O <=> 2-Oxoglutarate + Ammonia + NADH + H+ (R00243, EC 1.4.1.2, 1.4.1.3). Catalysed by glutamate dehydrogenase (NAD(P)+): BB341_02750; glutamate dehydrogenase: BB341_17880.
- L-Glutamate <=> Ammonia. L-Glutamate + NADP+ + H2O <=> 2-Oxoglutarate + Ammonia + NADPH + H+ (R00248, EC 1.4.1.3). Catalysed by glutamate dehydrogenase (NAD(P)+): BB341_02750.
- L-Arginine <=> L-Citrulline. L-Arginine + H2O <=> L-Citrulline + Ammonia (R00552, EC 3.5.3.6). Catalysed by arginine deiminase: BB341_04845.
- L-Glutamine => Ammonia. L-Glutamine + H2O <=> L-Glutamate + Ammonia (R00256, EC 3.5.1.2). Catalysed by phosphoribosylformylglycinamidine synthase subunit PurQ / glutaminase: BB341_13100.
- Urea => Ammonia + HCO3-. Urea + 2 H2O <=> HCO3- + 2 Ammonia (R13420, EC 3.5.1.5). Catalysed by urease subunit alpha: BB341_06540, BB341_25275; urease subunit beta: BB341_25270; urease subunit gamma: BB341_25265; urease subunit gamma/beta: BB341_06550.
- 2-Oxoglutarate => L-Glutamate. L-Alanine + 2-Oxoglutarate <=> Pyruvate + L-Glutamate (R00258, EC 2.6.1.2). Catalysed by alanine-synthesizing transaminase: BB341_09360.
- 2-Oxoglutarate => L-Glutamate. L-Aspartate + 2-Oxoglutarate <=> Oxaloacetate + L-Glutamate (R00355, EC 2.6.1.1). Catalysed by aspartate aminotransferase: BB341_29970, BB341_10575.

Modules complete in this genome
- Ornithine biosynthesis, glutamate => ornithine (M00028)
- Arginine biosynthesis, ornithine => arginine (M00844)
- Ornithine-ammonia cycle (M00978)
